Organism: Homo sapiens

Components:
- AKAP1 (A-kinase anchor protein 1, mitochondrial, UniProt Q92667)
- OPTC (Opticin, UniProt Q9UBM4)

hu.MAP: huMAP3_09492.1
Evidence: machine learning method evidence used in automatic assertion (ECO:0008004)

Complex: Predicted complex AKAP1-OPTC
Complex Portal accession: CPX-19119